Lysine biosynthesis in Pirellula staleyi DSM 6068

Genome GCF_000025185.1 (Planctomycetota); 8 of 12 orthologous groups present.

- MetL1, Aspartate kinase (COG0527; EC 2.7.2.4): PSTA_RS21195 (WP_012913210.1, 592 aa)
- Asd, Aspartate-semialdehyde dehydrogenase (COG0136; EC 1.2.1.11): PSTA_RS20765 (WP_012913125.1, 374 aa)
- DapA, 4-hydroxy-tetrahydrodipicolinate synthase (COG0329; EC 4.3.3.7): PSTA_RS02670 (WP_012909498.1, 341 aa), PSTA_RS07685 (WP_012910511.1, 350 aa), PSTA_RS14965 (WP_012911966.1, 295 aa), PSTA_RS16435 (WP_012912262.1, 303 aa), PSTA_RS25460 (WP_012910201.1, 302 aa)
- DapB, 4-hydroxy-tetrahydrodipicolinate reductase (COG0289; EC 1.17.1.8): PSTA_RS03025 (WP_012909568.1, 268 aa)
- DapF, Diaminopimelate epimerase (COG0253; EC 5.1.1.7): PSTA_RS19560 (WP_012912887.1, 280 aa)
- LysA, Diaminopimelate decarboxylase (COG0019; EC 4.1.1.20): PSTA_RS00795 (WP_012909112.1, 422 aa)
- LysX, LysW-2-aminoadipate ligase (COG0189; EC 6.3.2.43): PSTA_RS00720 (WP_044180725.1, 395 aa), PSTA_RS12360 (WP_012911449.1, 304 aa), PSTA_RS15690 (WP_012912111.1, 298 aa)
- Lys2b, 2-aminoadipate reductase (COG3320; EC 1.2.1.31): PSTA_RS22860 (WP_012913542.1, 498 aa)
Not found in this genome: DapD (COG2171), AbgB (COG1473), ARO8 (COG1167), Saccharopine reductase (COG1748)
